L-isoleucine biosynthesis in Desulfobulbus propionicus DSM 2032

Class: Amino-acid biosynthesis. Proteins placed by automatic annotation (unreviewed entries).

Sub-pathway: 2-oxobutanoate from pyruvate
Step 1 of 3: (R)-citramalate synthase (EC 2.3.3.21). Genes: Despr_1776 (A0A7U4DPA2)
  pyruvate + acetyl-CoA + H2O = (3R)-citramalate + CoA + H(+) [RHEA:19045]

Sub-pathway: L-isoleucine from 2-oxobutanoate
Step 1 of 4: acetolactate synthase (EC 2.2.1.6). Genes: Despr_0442 (A0A7U3YJM8), Despr_0441 (A0A7U3YJN0), Despr_2534 (A0A7U4DPZ6), Despr_2535 (A0A7U4DQ51)
  2 pyruvate + H(+) = (2S)-2-acetolactate + CO2 [RHEA:25249]
Step 2 of 4: ketol-acid reductoisomerase (NADP(+)) (EC 1.1.1.86); ketol-acid reductoisomerase [NAD(P)(+)] (EC 1.1.1.383). Genes: ilvC (Despr_3279, A0A7U4DQN9)
  (2R)-2,3-dihydroxy-3-methylbutanoate + NADP(+) = (2S)-2-acetolactate + NADPH + H(+) [RHEA:22068]
  (2R,3R)-2,3-dihydroxy-3-methylpentanoate + NADP(+) = (S)-2-ethyl-2-hydroxy-3-oxobutanoate + NADPH + H(+) [RHEA:13493]
Step 3 of 4: dihydroxy-acid dehydratase (EC 4.2.1.9). Genes: ilvD (Despr_0038, A0A7U3YIV3)
  (2R,3R)-2,3-dihydroxy-3-methylpentanoate = (S)-3-methyl-2-oxopentanoate + H2O [RHEA:27694]
  (2R)-2,3-dihydroxy-3-methylbutanoate = 3-methyl-2-oxobutanoate + H2O [RHEA:24809]
Step 4 of 4: branched-chain-amino-acid transaminase (EC 2.6.1.42). Genes: Despr_2691 (A0A7U3YNW9)
  L-isoleucine + 2-oxoglutarate = (S)-3-methyl-2-oxopentanoate + L-glutamate [RHEA:24801]
  L-valine + 2-oxoglutarate = 3-methyl-2-oxobutanoate + L-glutamate [RHEA:24813]
  L-leucine + 2-oxoglutarate = 4-methyl-2-oxopentanoate + L-glutamate [RHEA:18321]
